Glycosylphosphatidylinositol-anchor biosynthesis in Brugia pahangi

Class: Glycolipid biosynthesis. Proteins placed by automatic annotation (unreviewed entries).

Member: diphthine methyl ester synthase (EC 2.1.1.314). Genes: BPAG_LOCUS9370 (A0A0N4TLX1)
  2-[(3S)-amino-3-carboxypropyl]-L-histidyl-[translation elongation factor 2] + 4 S-adenosyl-L-methionine = diphthine methyl ester-[translation elongation factor 2] + 4 S-adenosyl-L-homocysteine + 3 H(+) [RHEA:42652]
Other members. Genes: BPAG_LOCUS1085 (A0A0N4SZ79), BPAG_LOCUS1086 (A0A0N4SZ80), BPAG_LOCUS1235 (A0A0N4SZL2), BPAG_LOCUS1788 (A0A0N4T0Z1), BPAG_LOCUS2803 (A0A0N4T3Q3), BPAG_LOCUS3119 (A0A0N4T4L9), BPAG_LOCUS8708 (A0A0N4TK90), BPAG_LOCUS9282 (A0A0N4TLP4), BPAG_LOCUS10158 (A0A0N4TNV3), BPAG_LOCUS11747 (A0A0N4TSU6), BPAG_LOCUS12719 (A0A0N4TV97), BPAG_LOCUS13476 (A0A0N4TX62), BPAG_LOCUS7989 (A0A158PQN1)
